L-leucine biosynthesis in Thermaerobacter marianensis DSM 12885

Class: Amino-acid biosynthesis. Proteins placed by automatic annotation (unreviewed entries).

Sub-pathway: L-leucine from 3-methyl-2-oxobutanoate
Step 2 of 4: 3-isopropylmalate dehydratase (EC 4.2.1.33). Genes: leuC (Tmar_1774, E6SHZ6), leuD (Tmar_1775, E6SHZ7)
  (2R,3S)-3-isopropylmalate = (2S)-2-isopropylmalate [RHEA:32287]
Step 3 of 4: 3-isopropylmalate dehydrogenase (EC 1.1.1.85). Genes: leuB (Tmar_1776, E6SHZ8)
  (2R,3S)-3-isopropylmalate + NAD(+) = 4-methyl-2-oxopentanoate + CO2 + NADH [RHEA:32271]
Step 4 of 4: branched-chain-amino-acid transaminase (EC 2.6.1.42). Genes: ilvE (Tmar_2150, E6SJZ8)
  L-valine + 2-oxoglutarate = 3-methyl-2-oxobutanoate + L-glutamate [RHEA:24813]
  L-leucine + 2-oxoglutarate = 4-methyl-2-oxopentanoate + L-glutamate [RHEA:18321]
  L-isoleucine + 2-oxoglutarate = (S)-3-methyl-2-oxopentanoate + L-glutamate [RHEA:24801]
